L-valine degradation in Pelistega suis

Class: Amino-acid degradation. Proteins placed by automatic annotation (unreviewed entries).

Member: 3-hydroxyisobutyrate dehydrogenase (EC 1.1.1.31). Genes: mmsB (HKX39_06240, A0A849P572)
  3-hydroxy-2-methylpropanoate + NAD(+) = 2-methyl-3-oxopropanoate + NADH + H(+) [RHEA:17681]
